Glycerophospholipid metabolism in Metamycoplasma canadense
Subsystem of KBase model GCF_000828855.1, a genome-scale metabolic model of Metamycoplasma canadense. It holds 34 reactions and 6 genes.
The model file names no subsystems; reactions are grouped by the subsystem or pathway that their identifiers have in BiGG, VMH, KEGG or MetaCyc, so a group may be only a fragment of its pathway.

- NADP + Glycerol-3-phosphate ⇌ NADPH + H+ + Glycerone-phosphate in the cytosol. sn-Glycerol-3-phosphate:NADP+ 2-oxidoreductase (EC 1.1.1.94), encoded by MCAN360_RS01600. KEGG R00844.
- NAD + Glycerol-3-phosphate ⇌ NADH + H+ + Glycerone-phosphate in the cytosol. sn-Glycerol-3-phosphate:NAD+ 2-oxidoreductase (EC 1.1.1.8, 1.1.1.94), encoded by MCAN360_RS01600. KEGG R00842.
- H+ + Glycerol-3-phosphate + Octadecanoyl-ACP ⇌ ACP + 1-octadecanoyl-sn-glycerol 3-phosphate in the cytosol. glycerol-3-phosphate acyltransferase (C18:0) (EC 2.3.1.15), encoded by MCAN360_RS00420 and MCAN360_RS00610.
- 2 H+ + Octadecanoyl-ACP + 1-octadecanoyl-sn-glycerol 3-phosphate → ACP + 1,2-dioctadecanoyl-sn-glycerol 3-phosphate in the cytosol. 1-octadecanoyl-sn-glycerol 3-phosphate O-acyltransferase (n-C18:0) (EC 2.3.1.51), encoded by MCAN360_RS01715.
- CTP + 1,2-dioctadecanoyl-sn-glycerol 3-phosphate ⇌ PPi + H+ + CDP-1,2-dioctadecanoylglycerol in the cytosol. CDP-diacylglycerol synthetase (n-C18:0) (EC 2.7.7.41), encoded by MCAN360_RS00460.
- Glycerol-3-phosphate + CDP-1,2-dioctadecanoylglycerol ⇌ CMP + Phosphatidylglycerophosphate dioctadecanoyl in the cytosol. Phosphatidylglycerol synthase (n-C18:0) (EC 2.7.8.5), encoded by MCAN360_RS00055.
- L-Serine + CDP-1,2-dioctadecanoylglycerol → CMP + 2 H+ + phosphatidylserine dioctadecanoyl in the cytosol. Phosphatidylserine syntase (n-C18:0) (EC 2.7.8.8), no gene assigned.
- 2 H+ + phosphatidylserine dioctadecanoyl → CO2 + phosphatidylethanolamine dioctadecanoyl in the cytosol. Phosphatidylserine decarboxylase (n-C18:0) (EC 4.1.1.65), no gene assigned.
- 1,2-dioctadecanoyl-sn-glycerol 3-phosphate + Phosphatidylglycerol dioctadecanoyl → H2O + cardiolipin tetraoctadecanoyl in the cytosol. cardiolipin hydrolase (periplasm, n-C18:0), no gene assigned.
- Glycerol + cardiolipin tetraoctadecanoyl → 2 Phosphatidylglycerol dioctadecanoyl in the cytosol. cardiolipin synthase (periplasmic, n-C18:0), no gene assigned.
- Glycerol-3-phosphate + Dodecanoyl-ACP → ACP + 1-dodecanoyl-sn-glycerol 3-phosphate in the cytosol. glycerol-3-phosphate acyltransferase (C12:0) (EC 2.3.1.15), encoded by MCAN360_RS00420 and MCAN360_RS00610.
- H+ + Dodecanoyl-ACP + 1-dodecanoyl-sn-glycerol 3-phosphate → ACP + 1,2-didodecanoyl-sn-glycerol 3-phosphate in the cytosol. 1-tetradecanoyl-sn-glycerol 3-phosphate O-acyltransferase (n-C12:0) (EC 2.3.1.51), encoded by MCAN360_RS01715.
- CTP + 1,2-didodecanoyl-sn-glycerol 3-phosphate ⇌ PPi + H+ + CDP-1,2-didodecanoylglycerol in the cytosol. CDP-diacylglycerol synthetase (n-C12:0) (EC 2.7.7.41), encoded by MCAN360_RS00460.
- Glycerol-3-phosphate + CDP-1,2-didodecanoylglycerol ⇌ CMP + Phosphatidylglycerophosphate didodecanoyl in the cytosol. Phosphatidylglycerol synthase (n-C12:0) (EC 2.7.8.5), encoded by MCAN360_RS00055.
- Glycerol-3-phosphate + Myristoyl-ACP → ACP + 1-tetradecanoyl-sn-glycerol 3-phosphate in the cytosol. glycerol-3-phosphate acyltransferase (C14:0) (EC 2.3.1.15), encoded by MCAN360_RS00420 and MCAN360_RS00610.
- H+ + Myristoyl-ACP + 1-tetradecanoyl-sn-glycerol 3-phosphate → ACP + 1,2-ditetradecanoyl-sn-glycerol 3-phosphate in the cytosol. 1-tetradecanoyl-sn-glycerol 3-phosphate O-acyltransferase (n-C14:0) (EC 2.3.1.51), encoded by MCAN360_RS01715.
- CTP + 1,2-ditetradecanoyl-sn-glycerol 3-phosphate ⇌ PPi + H+ + CDP-1,2-ditetradecanoylglycerol in the cytosol. CDP-diacylglycerol synthetase (n-C14:0) (EC 2.7.7.41), encoded by MCAN360_RS00460.
- Glycerol-3-phosphate + CDP-1,2-ditetradecanoylglycerol ⇌ CMP + Phosphatidylglycerophosphate ditetradecanoyl in the cytosol. Phosphatidylglycerol synthase (n-C14:0) (EC 2.7.8.5), encoded by MCAN360_RS00055.
- 2 H+ + Glycerol-3-phosphate + Octadecenoyl-ACP → ACP + 1-octadec-11-enoyl-sn-glycerol 3-phosphate in the cytosol. glycerol-3-phosphate acyltransferase (C18:1) (EC 2.3.1.15), encoded by MCAN360_RS00420 and MCAN360_RS00610.
- H+ + Octadecenoyl-ACP + 1-octadec-11-enoyl-sn-glycerol 3-phosphate → ACP + 1,2-dioctadec-11-enoyl-sn-glycerol 3-phosphate in the cytosol. 1-octadec-7-enoyl-sn-glycerol 3-phosphate O-acyltransferase (n-C18:1) (EC 2.3.1.51), encoded by MCAN360_RS01715.
- CTP + 1,2-dioctadec-11-enoyl-sn-glycerol 3-phosphate ⇌ PPi + H+ + CDP-1,2-dioctadec-11-enoylglycerol in the cytosol. CDP-diacylglycerol synthetase (n-C18:1) (EC 2.7.7.41), encoded by MCAN360_RS00460.
- Glycerol-3-phosphate + CDP-1,2-dioctadec-11-enoylglycerol ⇌ CMP + Phosphatidylglycerophosphate dioctadec-11-enoyl in the cytosol. Phosphatidylglycerol synthase (n-C18:1) (EC 2.7.8.5), encoded by MCAN360_RS00055.
- 2 H+ + Glycerol-3-phosphate + Tetradecenoyl-ACP → ACP + 1-tetradec-7-enoyl-sn-glycerol 3-phosphate in the cytosol. glycerol-3-phosphate acyltransferase (C14:1) (EC 2.3.1.15), encoded by MCAN360_RS00420 and MCAN360_RS00610.
- H+ + Tetradecenoyl-ACP + 1-tetradec-7-enoyl-sn-glycerol 3-phosphate → ACP + 1,2-ditetradec-7-enoyl-sn-glycerol 3-phosphate in the cytosol. 1-tetradec-7-enoyl-sn-glycerol 3-phosphate O-acyltransferase (n-C14:1) (EC 2.3.1.51), encoded by MCAN360_RS01715.
- CTP + 1,2-ditetradec-7-enoyl-sn-glycerol 3-phosphate ⇌ PPi + H+ + CDP-1,2-ditetradec-7-enoylglycerol in the cytosol. CDP-diacylglycerol synthetase (n-C14:1) (EC 2.7.7.41), encoded by MCAN360_RS00460.
- Glycerol-3-phosphate + CDP-1,2-ditetradec-7-enoylglycerol ⇌ CMP + Phosphatidylglycerophosphate ditetradec-7-enoyl in the cytosol. Phosphatidylglycerol synthase (n-C14:1) (EC 2.7.8.5), encoded by MCAN360_RS00055.
- 2 H+ + Glycerol-3-phosphate + Hexadecenoyl-ACP → ACP + 1-hexadec-9-enoyl-sn-glycerol 3-phosphate in the cytosol. glycerol-3-phosphate acyltransferase (C16:1) (EC 2.3.1.15), encoded by MCAN360_RS00420 and MCAN360_RS00610.
- H+ + Hexadecenoyl-ACP + 1-hexadec-9-enoyl-sn-glycerol 3-phosphate → ACP + 1,2-dihexadec-9-enoyl-sn-glycerol 3-phosphate in the cytosol. 1-hexadec-7-enoyl-sn-glycerol 3-phosphate O-acyltransferase (n-C16:1) (EC 2.3.1.51), encoded by MCAN360_RS01715.
- CTP + 1,2-dihexadec-9-enoyl-sn-glycerol 3-phosphate ⇌ PPi + H+ + CDP-1,2-dihexadec-9-enoylglycerol in the cytosol. CDP-diacylglycerol synthetase (n-C16:1) (EC 2.7.7.41), encoded by MCAN360_RS00460.
- Glycerol-3-phosphate + CDP-1,2-dihexadec-9-enoylglycerol ⇌ CMP + Phosphatidylglycerophosphate dihexadec-9-enoyl in the cytosol. Phosphatidylglycerol synthase (n-C16:1) (EC 2.7.8.5), encoded by MCAN360_RS00055.
- 2 H+ + Glycerol-3-phosphate + Palmitoyl-ACP → ACP + 1-hexadecanoyl-sn-glycerol 3-phosphate in the cytosol. glycerol-3-phosphate acyltransferase (C16:0) (EC 2.3.1.15), encoded by MCAN360_RS00420 and MCAN360_RS00610.
- H+ + Palmitoyl-ACP + 1-hexadecanoyl-sn-glycerol 3-phosphate → ACP + 1,2-dihexadecanoyl-sn-glycerol 3-phosphate in the cytosol. 1-hexadecanoyl-sn-glycerol 3-phosphate O-acyltransferase (n-C16:0) (EC 2.3.1.51), encoded by MCAN360_RS01715.
- CTP + 1,2-dihexadecanoyl-sn-glycerol 3-phosphate ⇌ PPi + H+ + CDP-1,2-dihexadecanoylglycerol in the cytosol. CDP-diacylglycerol synthetase (n-C16:0) (EC 2.7.7.41), encoded by MCAN360_RS00460.
- Glycerol-3-phosphate + CDP-1,2-dihexadecanoylglycerol ⇌ CMP + Phosphatidylglycerophosphate dihexadecanoyl in the cytosol. Phosphatidylglycerol synthase (n-C16:0) (EC 2.7.8.5), encoded by MCAN360_RS00055.

Genes: MCAN360_RS01715, MCAN360_RS00460, MCAN360_RS01600, MCAN360_RS00420, MCAN360_RS00610, MCAN360_RS00055